Organism: Rubripirellula lacrimiformis K22.7, genome GCF_007741535.1 (Planctomycetota); 7 of 16 orthologous groups of one pathway present.

- RpoA, DNA-directed RNA polymerase, alpha subunit/40 kD subunit (COG0202): K227x_RS05920 (WP_145168675.1, 331 aa), K227x_RS08585 (WP_145169132.1, 443 aa), K227x_RS11460 (WP_145169616.1, 89 aa)
- RpoB, DNA-directed RNA polymerase, beta subunit/140 kD subunit (COG0085): K227x_RS23900 (WP_145173838.1, 1241 aa)
- RpoC, DNA-directed RNA polymerase, beta' subunit/160 kD subunit (COG0086): K227x_RS23895 (WP_145173835.1, 1457 aa)
- RpoD, DNA-directed RNA polymerase, sigma subunit (sigma70/sigma32) (COG0568): K227x_RS00860 (WP_145167625.1, 557 aa), K227x_RS10325 (WP_145169418.1, 394 aa), K227x_RS12550 (WP_145169878.1, 303 aa), K227x_RS13585 (WP_145170201.1, 584 aa), K227x_RS19370 (WP_145172090.1, 485 aa), K227x_RS22200 (WP_145173018.1, 558 aa), K227x_RS28140 (WP_145178573.1, 520 aa)
- RpoE, DNA-directed RNA polymerase specialized sigma subunit, sigma24 family (COG1595): K227x_RS00185 (WP_145167401.1, 184 aa), K227x_RS00200 (WP_145167405.1, 200 aa), K227x_RS00490 (WP_145167498.1, 195 aa), K227x_RS00550 (WP_145167518.1, 260 aa), K227x_RS01135 (WP_246146420.1, 209 aa), K227x_RS01555 (WP_145167758.1, 203 aa), K227x_RS01595 (WP_145167765.1, 179 aa), K227x_RS03910 (WP_145168157.1, 204 aa), K227x_RS05075 (WP_218933785.1, 185 aa), K227x_RS05295 (WP_145168560.1, 193 aa), K227x_RS05510 (WP_145168601.1, 697 aa), K227x_RS05640 (WP_145177325.1, 194 aa), K227x_RS05790 (WP_145168652.1, 186 aa), K227x_RS05955 (WP_145168682.1, 218 aa), K227x_RS06315 (WP_145168746.1, 243 aa), K227x_RS06430 (WP_145168766.1, 194 aa), K227x_RS08135 (WP_145169052.1, 190 aa), K227x_RS08255 (WP_145169075.1, 188 aa), K227x_RS09330 (WP_145169264.1, 169 aa), K227x_RS10065 (WP_145169373.1, 188 aa), K227x_RS11040 (WP_145177699.1, 190 aa), K227x_RS11325 (WP_145169595.1, 201 aa), K227x_RS11550 (WP_145169634.1, 179 aa), K227x_RS13890 (WP_246146791.1, 250 aa), K227x_RS15360 (WP_218933276.1, 210 aa), K227x_RS15455 (WP_145170803.1, 183 aa), K227x_RS15730 (WP_145170888.1, 182 aa), K227x_RS15770 (WP_145170903.1, 173 aa), K227x_RS15935 (WP_145170961.1, 202 aa), K227x_RS16040 (WP_145170997.1, 188 aa), K227x_RS16135 (WP_145171027.1, 486 aa), K227x_RS16405 (WP_145171106.1, 184 aa), K227x_RS16850 (WP_246145863.1, 214 aa), K227x_RS17010 (WP_218933320.1, 184 aa), K227x_RS17450 (WP_218933325.1, 178 aa), K227x_RS17525 (WP_246145881.1, 211 aa), K227x_RS18200 (WP_246145901.1, 200 aa), K227x_RS18505 (WP_145171813.1, 197 aa), K227x_RS18805 (WP_145171900.1, 216 aa), K227x_RS19075 (WP_145171991.1, 192 aa), K227x_RS20035 (WP_145172297.1, 205 aa), K227x_RS21190 (WP_246146011.1, 194 aa), K227x_RS21985 (WP_145178277.1, 221 aa), K227x_RS22345 (WP_145173068.1, 205 aa), K227x_RS23720 (WP_145173749.1, 213 aa), K227x_RS24780 (WP_218933504.1, 207 aa), K227x_RS24950 (WP_145174388.1, 223 aa), K227x_RS25005 (WP_145174416.1, 184 aa), K227x_RS25115 (WP_218933513.1, 202 aa), K227x_RS25390 (WP_145174607.1, 198 aa), K227x_RS26165 (WP_145174949.1, 211 aa), K227x_RS26810 (WP_218933564.1, 213 aa), K227x_RS26835 (WP_145175285.1, 178 aa), K227x_RS27825 (WP_145175781.1, 225 aa), K227x_RS28305 (WP_145176015.1, 223 aa), K227x_RS29440 (WP_145178622.1, 190 aa), K227x_RS29505 (WP_145176645.1, 195 aa)
- RpoN, DNA-directed RNA polymerase specialized sigma subunit, sigma54 homolog (COG1508): K227x_RS10300 (WP_145169414.1, 499 aa)
- FliA, DNA-directed RNA polymerase specialized sigma subunit (COG1191): K227x_RS04260 (WP_145177251.1, 272 aa)
Not found in this genome: RpoE (COG3343), RpoEps (COG5503), RpoF (COG1460), RpoZ (COG1758), RPB5 (COG2012), RPB7 (COG1095), RPB9 (COG1594), RPB11 (COG1761), RPC10 (COG1996)

Pathway or system: RNA polymerase.
